# major CHO metabolism > degradation > sucrose

Organism: Eucalyptus grandis
Source: MapMan bin assignment (MapMan 3, Phytozome 201)

Genes assigned to this bin (1):
- glucose

Identifier: 2.2.1.1002
Parent bin: major CHO metabolism > degradation > sucrose
